DUMP biosynthesis in Candidatus Electrothrix aarhusensis

Class: Pyrimidine metabolism. Proteins placed by automatic annotation (unreviewed entries).

Sub-pathway: dUMP from dCTP (dUTP route)
Step 2 of 2: dUTP diphosphatase (EC 3.6.1.23). Genes: dut (H206_00614, A0A444IYF3)
  dUTP + H2O = dUMP + diphosphate + H(+) [RHEA:10248]
